5,6,7,8-tetrahydromethanopterin biosynthesis in Halomicrobium mukohataei DSM 12286

Class: Cofactor biosynthesis. Proteins placed by automatic annotation (unreviewed entries).

Member: GTP cyclohydrolase IV (EC 3.5.4.39). Genes: mptA (Hmuk_1583, C7P3M5)
  GTP + H2O = 7,8-dihydroneopterin 2',3'-cyclic phosphate + formate + diphosphate + H(+) [RHEA:25860]
Member: beta-ribofuranosylphenol 5'-phosphate synthase (EC 2.4.2.54). Genes: Hmuk_1348 (C7P2Z7)
  5-phospho-alpha-D-ribose 1-diphosphate + 4-hydroxybenzoate + H(+) = 4-(beta-D-ribofuranosyl)phenol 5'-phosphate + CO2 + diphosphate [RHEA:48556]
